# Chromatin organisation > nucleosome remodeling > other chromatin remodeling activities > SSO1653-like group > chromatin remodeling factor (SHPRH)

Organism: Acer truncatum
Source: MapMan bin assignment (PLAZA 5.0)

Genes assigned to this bin (2):
- Atru.chr12.1348
- Atru.chr12.195

Identifier: 12.4.8.2.1
Parent bin: Chromatin organisation > nucleosome remodeling > other chromatin remodeling activities > SSO1653-like group
